Thiamine diphosphate biosynthesis in Archaeoglobus veneficus SNP6

Class: Cofactor biosynthesis. Proteins placed by automatic annotation (unreviewed entries).

Sub-pathway: thiamine phosphate from 4-amino-2-methyl-5-diphosphomethylpyrimidine and 4-methyl-5-(2-phosphoethyl)-thiazole
Step 1 of 1: thiamine phosphate synthase (EC 2.5.1.3). Genes: thiE (Arcve_0066, F2KMT3)
  2-(2-carboxy-4-methylthiazol-5-yl)ethyl phosphate + 4-amino-2-methyl-5-(diphosphooxymethyl)pyrimidine + 2 H(+) = thiamine phosphate + CO2 + diphosphate [RHEA:47848]
  4-methyl-5-(2-phosphooxyethyl)-thiazole + 4-amino-2-methyl-5-(diphosphooxymethyl)pyrimidine + H(+) = thiamine phosphate + diphosphate [RHEA:22328]
  2-[(2R,5Z)-2-carboxy-4-methylthiazol-5(2H)-ylidene]ethyl phosphate + 4-amino-2-methyl-5-(diphosphooxymethyl)pyrimidine + 2 H(+) = thiamine phosphate + CO2 + diphosphate [RHEA:47844]

Sub-pathway: thiamine diphosphate from thiamine phosphate
Step 1 of 1: thiamine-phosphate kinase (EC 2.7.4.16). Genes: thiL (Arcve_0615, F2KQS4)
  thiamine phosphate + ATP = thiamine diphosphate + ADP [RHEA:15913]

Not placed at a step:
Member: phosphomethylpyrimidine synthase (EC 4.1.99.17). Genes: thiC (Arcve_0804, F2KRX9)
  5-amino-1-(5-phospho-beta-D-ribosyl)imidazole + S-adenosyl-L-methionine = 4-amino-2-methyl-5-(phosphooxymethyl)pyrimidine + CO + 5'-deoxyadenosine + formate + L-methionine + 3 H(+) [RHEA:24840]
Member: sulfide-dependent adenosine diphosphate thiazole synthase (EC 2.4.2.59). Genes: thi4 (Arcve_1405, F2KNT2)
  hydrogen sulfide + glycine + NAD(+) = ADP-5-ethyl-4-methylthiazole-2-carboxylate + nicotinamide + 3 H2O + H(+) [RHEA:55704]
